AMP biosynthesis via salvage pathway in Methanosarcina barkeri 3

Class: Purine metabolism. Proteins placed by automatic annotation (unreviewed entries).

Sub-pathway: AMP from ADP
Step 1 of 1: adenylate kinase (EC 2.7.4.3). Genes: adk (MSBR3_2597, A0A0E3WX91)
  AMP + ATP = 2 ADP [RHEA:12973]
